Propanoyl-CoA degradation in Muribaculum gordoncarteri

Class: Metabolic intermediate metabolism. Proteins placed by automatic annotation (unreviewed entries).

Sub-pathway: succinyl-CoA from propanoyl-CoA
Step 3 of 3: methylmalonyl-CoA mutase (EC 5.4.99.2). Genes: mutA (E7746_05560, A0A4P7VGL3)
  (R)-methylmalonyl-CoA = succinyl-CoA [RHEA:22888]
